Valine, leucine, and isoleucine metabolism in Lysobacter enzymogenes C3
Subsystem of EMBL GEMs Lysobacter enzymogenes C3, a genome-scale metabolic model of Lysobacter enzymogenes C3. It holds 21 reactions and 14 genes.
The model file names no subsystems; reactions are grouped by the subsystem or pathway that their identifiers have in BiGG, VMH, KEGG or MetaCyc, so a group may be only a fragment of its pathway.

- H2O + (S)-3-Hydroxyisobutyryl-CoA -> CoA + H+ + 3-Hydroxy-2-methylpropanoate in the cytosol. 3-hydroxyisobutyryl-CoA hydrolase (EC 3.1.2.4), no gene assigned.
- NAD+ + 3-Hydroxy-2-methylpropanoate -> H+ + NADH + (S)-Methylmalonate semialdehyde in the cytosol. 3-hydroxyisobutyrate dehydrogenase (EC 1.1.1.35), encoded by WP_057945899.1 or WP_057946138.1.
- H+ + 2 Pyruvate -> (S)-2-Acetolactate + CO2 in the cytosol. Acetolactate synthase (EC 2.2.1.6), no gene assigned.
- (R)-2,3-Dihydroxy-3-methylbutanoate + NADP+ <-> (S)-2-Acetolactate + H+ + NADPH in the cytosol. Ketol-acid reductoisomerase (2,3-dihydroxy-3-methylbutanoate) (EC 1.1.1.86), encoded by WP_057946325.1.
- O2 + 2 Isobutyryl-CoA -> 2 H2O + 2 2-Methylprop-2-enoyl-CoA in the cytosol. Acyl CoA dehydrogenase  isobutyryl CoA (EC 1.3.99.2), encoded by WP_057947740.1.
- (R)-2,3-Dihydroxy-3-methylbutanoate -> 3-Methyl-2-oxobutanoate + H2O in the cytosol. Dihydroxy-acid dehydratase (2,3-dihydroxy-3-methylbutanoate) (EC 4.2.1.9), encoded by WP_057946326.1.
- 3-Methyl-2-oxobutanoate + Acetyl-CoA + H2O -> 3-Carboxy-3-hydroxy-4-methylpentanoate + CoA + H+ in the cytosol. 2-isopropylmalate synthase (EC 2.3.3.13), encoded by WP_057946320.1.
- 2-Isopropylmaleate + H2O <-> 3-Carboxy-3-hydroxy-4-methylpentanoate in the cytosol. 2-isopropylmalate hydratase (EC 4.2.1.33), encoded by WP_057946319.1 or (WP_057946318.1 and WP_057946319.1).
- H2O + NAD+ + L-Valine <-> 3-Methyl-2-oxobutanoate + H+ + NADH + Ammonium in the cytosol. Valine dehydrogenase (EC 1.4.1.23, 1.4.1.9), encoded by WP_057947183.1.
- 2-Oxoglutarate + L-Valine <-> 3-Methyl-2-oxobutanoate + L-Glutamate in the cytosol. Valine transaminase (EC 2.6.1.6), encoded by WP_057946322.1 or WP_057946470.1.
- 2-Oxoglutarate + L-Isoleucine <-> (S)-3-Methyl-2-oxopentanoate + L-Glutamate in the cytosol. Isoleucine transaminase (EC 2.6.1.42), encoded by WP_057946322.1 or WP_057946470.1.
- 2-Oxoglutarate + L-Leucine <-> 4-Methyl-2-oxopentanoate + L-Glutamate in the cytosol. Leucine transaminase (EC 2.6.1.67), encoded by WP_057946322.1.
- 4-Methyl-2-oxopentanoate + L-Glutamate -> 2-Oxoglutarate + L-Leucine in the cytosol. Leucine transaminase (irreversible) (EC 2.6.1.67), encoded by WP_057946322.1 or WP_057946470.1.
- H2O + L-Leucine + NAD+ <-> 4-Methyl-2-oxopentanoate + H+ + NADH + Ammonium in the cytosol. L leucine dehydrogenase (EC 1.4.1.9), encoded by WP_057947183.1.
- 3-Carboxy-2-hydroxy-4-methylpentanoate + NAD+ -> 3-Carboxy-4-methyl-2-oxopentanoate + H+ + NADH in the cytosol. 3-isopropylmalate dehydrogenase (EC 1.1.1.85), encoded by WP_057946317.1.
- 3-Carboxy-4-methyl-2-oxopentanoate + H+ -> 4-Methyl-2-oxopentanoate + CO2 in the cytosol. 2-Oxo-4-methyl-3-carboxypentanoate decarboxylation (EC 1.1.1.85), spontaneous (no gene).
- 3-Carboxy-2-hydroxy-4-methylpentanoate <-> 2-Isopropylmaleate + H2O in the cytosol. 3-isopropylmalate dehydratase (EC 4.2.1.33), encoded by WP_057946319.1 or (WP_057946318.1 and WP_057946319.1).
- L-Threonine -> 2-Oxobutanoate + Ammonium in the cytosol. L-threonine deaminase (EC 4.3.1.19), encoded by WP_057946321.1 or WP_057950351.1.
- 2-Oxobutanoate + H+ + Pyruvate -> (S)-2-Aceto-2-hydroxybutanoate + CO2 in the cytosol. 2-aceto-2-hydroxybutanoate synthase (EC 2.2.1.6), no gene assigned.
- (S)-2-Aceto-2-hydroxybutanoate + H+ + NADPH <-> (R)-2,3-Dihydroxy-3-methylpentanoate + NADP+ in the cytosol. Ketol-acid reductoisomerase (2-Acetolactate) (EC 1.1.1.86), encoded by WP_057946325.1.
- (R)-2,3-Dihydroxy-3-methylpentanoate -> (S)-3-Methyl-2-oxopentanoate + H2O in the cytosol. Dihydroxy-acid dehydratase (2,3-dihydroxy-3-methylpentanoate) (EC 4.2.1.9), encoded by WP_057946326.1.